Organism: Polymorphospora rubra. Proteins placed by automatic annotation (unreviewed entries).

Sub-pathway: N(2)-acetyl-L-ornithine from L-glutamate
Step 1 of 4: amino-acid N-acetyltransferase (EC 2.3.1.1); glutamate N-acetyltransferase (EC 2.3.1.35). Genes: argJ (Prubr_49510, A0A810N4R4)
  L-glutamate + acetyl-CoA = N-acetyl-L-glutamate + CoA + H(+) [RHEA:24292]
  N(2)-acetyl-L-ornithine + L-glutamate = N-acetyl-L-glutamate + L-ornithine [RHEA:15349]
Step 2 of 4: acetylglutamate kinase (EC 2.7.2.8). Genes: argB (Prubr_49520, A0A810N2P3)
  N-acetyl-L-glutamate + ATP = N-acetyl-L-glutamyl 5-phosphate + ADP [RHEA:14629]
Step 3 of 4: N-acetyl-gamma-glutamyl-phosphate reductase (EC 1.2.1.38). Genes: argC (Prubr_49500, A0A810N6X1)
  N-acetyl-L-glutamate 5-semialdehyde + phosphate + NADP(+) = N-acetyl-L-glutamyl 5-phosphate + NADPH + H(+) [RHEA:21588]
Step 4 of 4: acetylornithine transaminase (EC 2.6.1.11). Genes: argD (Prubr_49530, A0A810N395)
  N(2)-acetyl-L-ornithine + 2-oxoglutarate = N-acetyl-L-glutamate 5-semialdehyde + L-glutamate [RHEA:18049]

Sub-pathway: carbamoyl phosphate from bicarbonate
Step 1 of 1: carbamoyl-phosphate synthase (glutamine-hydrolyzing) (EC 6.3.5.5). Genes: carA (Prubr_48990, A0A810N7W6)
  hydrogencarbonate + L-glutamine + 2 ATP + H2O = carbamoyl phosphate + L-glutamate + 2 ADP + phosphate + 2 H(+) [RHEA:18633]
  L-glutamine + H2O = L-glutamate + NH4(+) [RHEA:15889]
Step 1 of 1: carbamoyl-phosphate synthase (glutamine-hydrolyzing) (EC 6.3.5.5); carbamoyl-phosphate synthase (ammonia) (EC 6.3.4.16). Genes: carB (Prubr_49000, A0A810N6S2)
  hydrogencarbonate + L-glutamine + 2 ATP + H2O = carbamoyl phosphate + L-glutamate + 2 ADP + phosphate + 2 H(+) [RHEA:18633]
  hydrogencarbonate + NH4(+) + 2 ATP = carbamoyl phosphate + 2 ADP + phosphate + 2 H(+) [RHEA:18029]

Sub-pathway: L-arginine from L-ornithine and carbamoyl phosphate
Step 2 of 3: argininosuccinate synthase (EC 6.3.4.5). Genes: argG_1 (Prubr_44690, A0A810N6P8), argG_4 (Prubr_61570, A0A810N6W5), argG_2 (Prubr_49560, A0A810N978)
  L-citrulline + L-aspartate + ATP = 2-(N(omega)-L-arginino)succinate + AMP + diphosphate + H(+) [RHEA:10932]
Step 3 of 3: argininosuccinate lyase (EC 4.3.2.1). Genes: argH_1 (Prubr_49570, A0A810N3G5)
  2-(N(omega)-L-arginino)succinate = fumarate + L-arginine [RHEA:24020]

Not placed at a step:
Other members. Genes: argG_3 (Prubr_58370, A0A810N5Y5), argR (Prubr_49550, A0A810N5Z0), argH_3 (Prubr_63220, A0A810N6B7), argH_2 (Prubr_57410, A0A810N6V0), Prubr_69830 (A0A810N8M0)

Pathway: L-arginine biosynthesis (amino-acid biosynthesis) in Polymorphospora rubra.
